Ubiquinone and other terpenoid-quinone biosynthesis - Chromohalobacter canadensis
KEGG pathway ccag00130
Organism: Chromohalobacter canadensis (Prokaryotes > Bacteria > other Gammaproteobacteria > Chromohalobacter)
Projected from a reference pathway through KEGG orthologs, so not all of it need apply to this organism.
Only part of this genome's gene assignments is listed here.
Class: Metabolism > Metabolism of cofactors and vitamins

[Ubiquinone biosynthesis, prokaryotes, chorismate (+ polyprenyl-PP) => ubiquinol (module M00117, complete in this genome)]
1) Chorismate <=> 4-Hydroxybenzoate. 4-Hydroxybenzoate + Pyruvate <=> Chorismate (R01302, EC 4.1.3.40). Catalysed by chorismate lyase: SR908_08195.
2) 4-Hydroxybenzoate + all-trans-Polyprenyl diphosphate => 4-Hydroxy-3-polyprenylbenzoate. all-trans-Polyprenyl diphosphate + 4-Hydroxybenzoate <=> 4-Hydroxy-3-polyprenylbenzoate + Diphosphate (R05000, EC 2.5.1.39). Catalysed by 4-hydroxybenzoate polyprenyltransferase: ubiA (SR908_08200).
3) 4-Hydroxy-3-polyprenylbenzoate => 2-Polyprenylphenol. 2-Polyprenylphenol + CO2 <=> 4-Hydroxy-3-polyprenylbenzoate (R04985, EC 4.1.1.98). Catalysed by 4-hydroxy-3-polyprenylbenzoate decarboxylase: ubiD (SR908_10445); flavin prenyltransferase: SR908_15055.
4) 2-Polyprenylphenol => 2-Polyprenyl-6-hydroxyphenol. 2-Polyprenylphenol + NADPH + H+ + Oxygen <=> 2-Polyprenyl-6-hydroxyphenol + NADP+ + H2O (R08768, EC 1.14.13.240). Catalysed by 2-polyprenylphenol 6-hydroxylase: SR908_08635.
5) 2-Polyprenyl-6-hydroxyphenol => 2-Polyprenyl-6-methoxyphenol. 2-Polyprenyl-6-hydroxyphenol + S-Adenosyl-L-methionine <=> 2-Polyprenyl-6-methoxyphenol + S-Adenosyl-L-homocysteine (R08769, EC 2.1.1.222). Catalysed by 2-polyprenyl-6-hydroxyphenyl methylase / 3-demethylubiquinone-9 3-methyltransferase: ubiG (SR908_00175).
6) 2-Polyprenyl-6-methoxyphenol => 2-Methoxy-6-all-trans-polyprenyl-1,4-benzoquinol. 2-Polyprenyl-6-methoxyphenol + Oxygen <=> 2-Methoxy-6-all-trans-polyprenyl-1,4-benzoquinol + H2O (R12658, EC 1.14.13.-). Catalysed by 2-octaprenyl-6-methoxyphenol hydroxylase: ubiH (SR908_08630).
7) 2-Methoxy-6-all-trans-polyprenyl-1,4-benzoquinol => 5-Methoxy-2-methyl-3-(all-trans-polyprenyl)benzene-1,4-diol. S-Adenosyl-L-methionine + 2-Methoxy-6-all-trans-polyprenyl-1,4-benzoquinol <=> S-Adenosyl-L-homocysteine + 5-Methoxy-2-methyl-3-(all-trans-polyprenyl)benzene-1,4-diol (R09737, EC 2.1.1.201). Catalysed by demethylmenaquinone methyltransferase / 2-methoxy-6-polyprenyl-1,4-benzoquinol methylase: ubiE (SR908_10505).
8) 5-Methoxy-2-methyl-3-(all-trans-polyprenyl)benzene-1,4-diol => 3-Demethylubiquinol. 5-Methoxy-2-methyl-3-(all-trans-polyprenyl)benzene-1,4-diol + Reduced acceptor + Oxygen <=> 3-Demethylubiquinol + Acceptor + H2O (R12067, EC 1.14.99.60). Catalysed by 3-demethoxyubiquinol 3-hydroxylase: coq7 (SR908_12055).
9) 3-Demethylubiquinol => Ubiquinol. S-Adenosyl-L-methionine + 3-Demethylubiquinol <=> S-Adenosyl-L-homocysteine + Ubiquinol (R12657, EC 2.1.1.64). Catalysed by 2-polyprenyl-6-hydroxyphenyl methylase / 3-demethylubiquinone-9 3-methyltransferase: ubiG.

[Further reactions]
* Demethylmenaquinol => Menaquinol. Demethylmenaquinol + S-Adenosyl-L-methionine <=> Menaquinol + S-Adenosyl-L-homocysteine (R09736, EC 2.1.1.163). Catalysed by demethylmenaquinone methyltransferase / 2-methoxy-6-polyprenyl-1,4-benzoquinol methylase: ubiE.
* Phylloquinone => Phylloquinol. Phylloquinone + NADH + H+ <=> Phylloquinol + NAD+ (R03816, EC 1.6.5.2). Catalysed by NAD(P)H dehydrogenase (quinone): SR908_07325; NAD(P)H dehydrogenase (quinone): wrbA (SR908_00365), wrbA (SR908_13340).
* Links 2-Polyprenyl-3-methyl-6-methoxy-1,4-benzoquinone and 2-Polyprenyl-3-methyl-5-hydroxy-6-methoxy-1,4-benzoquinone. 2-Polyprenyl-3-methyl-6-methoxy-1,4-benzoquinone + Reduced acceptor + Oxygen <=> 2-Polyprenyl-3-methyl-5-hydroxy-6-methoxy-1,4-benzoquinone + Acceptor + H2O (R08775, EC 1.14.13.-). Catalysed by 3-demethoxyubiquinol 3-hydroxylase: coq7.
* Menaquinone => Menaquinol. Menaquinone + H+ + NADH <=> Menaquinol + NAD+ (R02964, EC 1.6.5.2). Catalysed by NAD(P)H dehydrogenase (quinone): SR908_07325; NAD(P)H dehydrogenase (quinone): wrbA.
* 4-Hydroxybenzoyl-CoA => 4-Hydroxybenzoate. 4-Hydroxybenzoyl-CoA + H2O <=> 4-Hydroxybenzoate + CoA (R01301, EC 3.1.2.23). Catalysed by 4-hydroxybenzoyl-CoA thioesterase: ybgC (SR908_00130).
* 2-Polyprenyl-6-methoxyphenol + Oxygen <=> 2-Polyprenyl-6-methoxy-1,4-benzoquinone + H2O (R08773, EC 1.14.13.-). Catalysed by 2-octaprenyl-6-methoxyphenol hydroxylase: ubiH.
* 2-Polyprenyl-6-methoxy-1,4-benzoquinone + S-Adenosyl-L-methionine <=> 2-Polyprenyl-3-methyl-6-methoxy-1,4-benzoquinone + S-Adenosyl-L-homocysteine (R08774). Catalysed by demethylmenaquinone methyltransferase / 2-methoxy-6-polyprenyl-1,4-benzoquinol methylase: ubiE.

[Modules complete in this genome]
* Ubiquinone biosynthesis, prokaryotes, chorismate (+ polyprenyl-PP) => ubiquinol (M00117)
